Glycerophospholipid metabolism in Proteus vulgaris

Class: Membrane lipid metabolism. Proteins placed by automatic annotation (unreviewed entries).

Member: glycerol-3-phosphate dehydrogenase [NAD(P)(+)] (EC 1.1.1.94); glycerol-3-phosphate dehydrogenase (NAD(+)) (EC 1.1.1.8). Genes: gpsA (D9YZ31), gpsA (NCTC10376_01821, D9YZ56), gpsA (GTH24_00235, A0A6G6SDA5)
  sn-glycerol 3-phosphate + NAD(+) = dihydroxyacetone phosphate + NADH + H(+) [RHEA:11092]
  sn-glycerol 3-phosphate + NADP(+) = dihydroxyacetone phosphate + NADPH + H(+) [RHEA:11096]
